inositol diphosphates biosynthesis

Organism: Oropetium thomaeum
Source: OthomaeumCyc enzyme list, placed on PMN pathways by enzyme name (computationally predicted pathway/genome database)

Reactions in order:
1. ATP + D-myo-inositol 1,3,4,5,6-pentakisphosphate => ADP + phytate + H+ (EC 2.7.1.158; RXN-7163)
   enzyme: inositol-1,3,4,5,6-pentakisphosphate 2-kinase, encoded by Oropetium_20150105_01961
2. ATP + phytate => ADP + 1D-myoinositol 5-diphosphate 1,2,3,4,6-pentakisphosphate (EC 2.7.4.21; 2.7.1.152-RXN)
   enzyme: inositol hexakisphosphate kinase, encoded by Oropetium_20150105_07408, Oropetium_20150105_08161
3. 1D-myoinositol 5-diphosphate 1,2,3,4,6-pentakisphosphate + ATP => 3,5-bisdiphosphoinositol-1D-myo-inositol 2,3,4,6-tetrakisphosphate + ADP (EC 2.7.4.24; RXN-10979)
   no enzyme is linked to this step in the database
4. ATP + phytate => ADP + 1D-myo-inositol 1-diphosphate 2,3,4,5,6-pentakisphosphate (EC 2.7.4.24; RXN-10972)
   enzyme: inositol hexakisphosphate 1-kinase, encoded by Oropetium_20150105_08161
   follows step 1
5. 1D-myo-inositol 1-diphosphate 2,3,4,5,6-pentakisphosphate + ATP => 1D-myo-inositol 1,5-bis(diphosphate) 2,3,4,6-tetrakisphosphate + ADP (EC 2.7.4.21, 2.7.4.24; RXN-10974)
   enzyme: 1-diphosphoinositol pentakisphosphate 5-kinase, encoded by Oropetium_20150105_07408, Oropetium_20150105_08161
6. ATP + phytate + H+ => ADP + 1D-myo-inositol 3-diphosphate 1,2,4,5,6-pentakisphosphate (EC 2.7.4; RXN-10971)
   no enzyme is linked to this step in the database
   follows step 1
7. 1D-myo-inositol 3-diphosphate 1,2,4,5,6-pentakisphosphate + ATP => 3,5-bisdiphosphoinositol-1D-myo-inositol 2,3,4,6-tetrakisphosphate + ADP + H+ (EC 2.7.4.24; RXN-10973)
   no enzyme is linked to this step in the database
8. 1D-myoinositol 5-diphosphate 1,2,3,4,6-pentakisphosphate + ATP => 1D-myo-inositol 1,5-bis(diphosphate) 2,3,4,6-tetrakisphosphate + ADP (EC 2.7.4.24; 2.7.4.24-RXN)
   enzyme: 5-diphosphoinositol-pentakisphosphate 1-kinase, encoded by Oropetium_20150105_08161
   follows step 2
9. ATP + D-myo-inositol 1,3,4,5,6-pentakisphosphate => a diphospho-1D-myo-inositol tetrakisphosphate + ADP (EC 2.7.1; RXN-4941)
   no enzyme is linked to this step in the database

Genes (3): Oropetium_20150105_01961, Oropetium_20150105_07408, Oropetium_20150105_08161

Identifier: PWY-6369
Synonyms: diphosphorylated inositol polyphosphates biosynthesis; inositol pyrophosphates biosynthesis
Pathway class: Cyclitol Biosynthesis
Evidence in the reference record: computational

Summary (from the reference record of this pathway):
In the early 1990s, two groups working independently discovered a novel subgroup of the inositol phosphate signaling family in which diphosphate groups are added to D-myo-inositol 1,3,4,5,6-pentakisphosphate and 1D-myo-inositol 1,2,3,4,5,6-hexakisphosphate [PMID 8440693, 8382679], forming compounds that are now known as "inositol pyrophosphates" or "diphosphoinositol polyphosphates" [PMID 16429326]. These molecules have been reported to be involved in the regulation of vesicle trafficking [PMID 12391334], transcription [PMID 12828642], chemotaxis [PMID 13678580], telomere maintenance [PMID 15561716, 15665079], apoptosis [PMID 15533939, 11337497], and DNA repair [PMID 11851397], and to mediate environmental stress responses [PMID 11956213, 15316027, 15342793, 15936174].

The concentration of the molecules appear to be tightly regulated with an extremely rapid turnover [PMID 19326391]. By inhibiting the enzymes that remove the pyrophosphate groups (encoded by NUDT3, NUDT4, NUDT10 and NUDT11) it was possible to calculate that their cellular pools were normally turning over at least 10 times every 40 min [PMID 8343137].

The pathway that leads to the biosynthesis of inositol pyrophosphates has been illucidated. Two main classes of enzymes are involved in yeast and mammals: 5-kinases (encoded in mammals by IP6K1, IP6K2 and IP6K3, and in yeast by KcsI) [PMID 10574768, 11502751] and 1/3 kinases (encoded in mammals by PPIP5K1 and PPIP5K2 and in yeast by Vip1) [PMID 17412958, 18981179].

All of these enzymes can phosphorylate 1D-myo-inositol 1,2,3,4,5,6-hexakisphosphate, generating either 1D-myoinositol 5-diphosphate 1,2,3,4,6-pentakisphosphate (in the case of IP6K) or a mixture of 1D-myo-inositol 1-diphosphate 2,3,4,5,6-pentakisphosphate and 1D-myo-inositol 3-diphosphate 1,2,4,5,6-pentakisphosphate (in the case of PPIP5K). These compounds, which contain a single pyrophosphate, are also known simply as InsP7. In addition, each enzyme class can continue to phosphorylate the product of the other enzyme class, resulting in a mixture of 1D-myo-inositol 1,5-bis(diphosphate) 2,3,4,6-tetrakisphosphate and 3,5-bisdiphosphoinositol-1D-myo-inositol 2,3,4,6-tetrakisphosphate, also known as InsP8 [PMID 18981179].

Another inositol pyrophosphate that is found in cells is a diphospho-1D-myo-inositol tetrakisphosphate, whose exact stereomeric structure has not been defined yet. This compound is synthesized from D-myo-inositol 1,3,4,5,6-pentakisphosphate by the three IP6K [PMID 10827188], as well as the inositol 1,3,4,6-tetrakisphosphate 5-kinase (IPMK) [PMID 11226235].
